# One carbon pool by folate - Xanthomonas dyei
KEGG pathway xdy00670
Organism: Xanthomonas dyei (Prokaryotes > Bacteria > other Gammaproteobacteria > Xanthomonas)
Genes are placed on KEGG's reference pathway by orthology. The organism may not use every step.
Class: Metabolism > Metabolism of cofactors and vitamins

## C1-unit interconversion, prokaryotes (module M00140, partly present)
1) Tetrahydrofolate <=> 5,10-Methylenetetrahydrofolate. 5,10-Methylenetetrahydrofolate + Glycine + H2O <=> Tetrahydrofolate + L-Serine (R00945, EC 2.1.2.1). Catalysed by glycine hydroxymethyltransferase: NYR95_04485.
2) 5,10-Methylenetetrahydrofolate <=> 5,10-Methenyltetrahydrofolate. 5,10-Methylenetetrahydrofolate + NADP+ <=> 5,10-Methenyltetrahydrofolate + NADPH (R01220, EC 1.5.1.5). Catalysed by methylenetetrahydrofolate dehydrogenase (NADP+) / methenyltetrahydrofolate cyclohydrolase: folD (NYR95_12380).
3) 5,10-Methenyltetrahydrofolate <=> 10-Formyltetrahydrofolate. 5,10-Methenyltetrahydrofolate + H2O <=> 10-Formyltetrahydrofolate + H+ (R01655, EC 3.5.4.9). Catalysed by methylenetetrahydrofolate dehydrogenase (NADP+) / methenyltetrahydrofolate cyclohydrolase: folD.
4) 10-Formyltetrahydrofolate <=> Tetrahydrofolate. Reaction R00943. No gene is listed for this step.

## Further reactions
5-Methyltetrahydrofolate <=> Tetrahydrofolate. 5-Methyltetrahydrofolate + L-Homocysteine <=> Tetrahydrofolate + L-Methionine (R00946, EC 2.1.1.13). Catalysed by 5-methyltetrahydrofolate--homocysteine methyltransferase: NYR95_09255, metH (NYR95_09245).
Tetrahydrofolate <=> 5,10-Methylenetetrahydrofolate. [Protein]-S8-aminomethyldihydrolipoyllysine + Tetrahydrofolate <=> Dihydrolipoylprotein + 5,10-Methylenetetrahydrofolate + Ammonia (R04125, EC 2.1.2.10). Catalysed by glycine cleavage system T protein (aminomethyltransferase): gcvT (NYR95_16065).
5,10-Methylenetetrahydrofolate <=> Dihydrofolate. dUMP + 5,10-Methylenetetrahydrofolate <=> Dihydrofolate + dTMP (R02101, EC 2.1.1.45). Catalysed by thymidylate synthase: NYR95_04985.
Dihydrofolate <=> Tetrahydrofolate. Tetrahydrofolate + NAD+ <=> Dihydrofolate + NADH + H+ (R00936, EC 1.5.1.3). Catalysed by dihydrofolate reductase: NYR95_04995.
Dihydrofolate <=> Tetrahydrofolate. Tetrahydrofolate + NADP+ <=> Dihydrofolate + NADPH + H+ (R00939, EC 1.5.1.3). Catalysed by dihydrofolate reductase: NYR95_04995.
5,10-Methylenetetrahydrofolate => 5-Methyltetrahydrofolate. 5-Methyltetrahydrofolate + NAD+ <=> 5,10-Methylenetetrahydrofolate + NADH + H+ (R07168, EC 1.5.1.54). Catalysed by methylenetetrahydrofolate reductase (NADH): metF (NYR95_04740).
5,10-Methenyltetrahydrofolate => Folinic acid. Folinic acid <=> 5,10-Methenyltetrahydrofolate + H2O (R02300, EC 2.1.2.10). Catalysed by glycine cleavage system T protein (aminomethyltransferase): gcvT.
Folinic acid => 5,10-Methenyltetrahydrofolate. ATP + Folinic acid + H+ <=> ADP + Orthophosphate + 5,10-Methenyltetrahydrofolate (R02301, EC 6.3.3.2). Catalysed by 5-formyltetrahydrofolate cyclo-ligase: NYR95_17935.
5,10-Methenyltetrahydrofolate => Tetrahydrofolate. 5'-Phosphoribosylglycinamide + 5,10-Methenyltetrahydrofolate + H2O <=> 5'-Phosphoribosyl-N-formylglycinamide + Tetrahydrofolate (R04326, EC 2.1.2.2). Catalysed by phosphoribosylglycinamide formyltransferase 1: purN (NYR95_15910).
10-Formyltetrahydrofolate => Tetrahydrofolate. 10-Formyltetrahydrofolate + H2O <=> Formate + Tetrahydrofolate (R00944, EC 3.5.1.10). Catalysed by formyltetrahydrofolate deformylase: purU (NYR95_01850).
10-Formyltetrahydrofolate => Tetrahydrofolate. L-Methionyl-tRNA + 10-Formyltetrahydrofolate <=> Tetrahydrofolate + N-Formylmethionyl-tRNA (R03940, EC 2.1.2.9). Catalysed by methionyl-tRNA formyltransferase: fmt (NYR95_20135).
10-Formyltetrahydrofolate <=> Tetrahydrofolate. 10-Formyltetrahydrofolate + 5'-Phosphoribosylglycinamide <=> Tetrahydrofolate + 5'-Phosphoribosyl-N-formylglycinamide (R04325, EC 2.1.2.2). Catalysed by phosphoribosylglycinamide formyltransferase 1: purN.
10-Formyltetrahydrofolate <=> Tetrahydrofolate. 10-Formyltetrahydrofolate + 1-(5'-Phosphoribosyl)-5-amino-4-imidazolecarboxamide <=> Tetrahydrofolate + 1-(5'-Phosphoribosyl)-5-formamido-4-imidazolecarboxamide (R04560, EC 2.1.2.3). Catalysed by phosphoribosylaminoimidazolecarboxamide formyltransferase / IMP cyclohydrolase: purH (NYR95_03075).
Folate => Tetrahydrofolate. Tetrahydrofolate + 2 NAD+ <=> Folate + 2 NADH + 2 H+ (R00937, EC 1.5.1.3). Catalysed by dihydrofolate reductase: NYR95_04995.
Folate => Tetrahydrofolate. Tetrahydrofolate + 2 NADP+ <=> Folate + 2 NADPH + 2 H+ (R00940, EC 1.5.1.3). Catalysed by dihydrofolate reductase: NYR95_04995.
Folate <=> Dihydrofolate. Dihydrofolate + NAD+ <=> Folate + NADH + H+ (R02235, EC 1.5.1.3). Catalysed by dihydrofolate reductase: NYR95_04995.
Folate <=> Dihydrofolate. Dihydrofolate + NADP+ <=> Folate + NADPH + H+ (R02236, EC 1.5.1.3). Catalysed by dihydrofolate reductase: NYR95_04995.

## Modules complete in this genome
Tetrahydrofolate biosynthesis, GTP => THF (M00126)
Methionine degradation (M00035)
Cysteine biosynthesis, homocysteine + serine => cysteine (M00338)
Betaine biosynthesis, choline => betaine (M00555)
Glycine cleavage system (M00621)
